1720316.4 (emmamglass/ProbioticsAndWomensHealth): Phenylalanine metabolism
Organism: Senegalia massiliensis
12 reactions and 17 genes.
The model file names no subsystems; reactions are grouped by the subsystem or pathway that their identifiers have in BiGG, VMH, KEGG or MetaCyc, so a group may be only a fragment of its pathway.
Identifiers like pfu:PF0522 are KEGG genes, often of other species, which seem to stand in for this genome's matching genes.

1. Phenylalanine Transaminase (rxn38254_c), EC 2.6.1.1, 2.6.1.5, 2.6.1.57
   Phenylpyruvate + L-Glutamate <-> L-Phenylalanine + 2-Oxoglutarate  (cytosol)
   Genes: pfu:PF0522 or cazo:G3A45_07710 or cad:Curi_c15360 or cazo:G3A45_01290

2. 2-phenylacetamide amidohydrolase (rxn32389_c), EC 3.5.1.4
   2-Phenylacetamide + H2O + H+ <-> NH3 + PACT  (cytosol)
   Genes: lagg:B0E33_10030 or glp:Glo7428_4957

3. Phenylacetate-Coa Ligase (rxn30045_c), EC 6.2.1.30
   PACT + ATP + CoA -> PPi + AMP + 2 H+ + Phenylacetyl-CoA  (cytosol)
   Genes: dwd:DSCW_47150

4. phenylacetyl-CoA:quinone oxidoreductase (rxn04999_c), EC 1.17.5.1
   2 Chinone + Phenylacetyl-CoA + H2O <-> Phenylglyoxylyl-CoA + 2 Quinol  (cytosol)
   Genes: azi:AzCIB_2846

5. phenylglyoxylyl-CoA hydrolase (rxn05047_c), EC 3.1.2.25
   H2O + Phenylglyoxylyl-CoA -> Benzoylformate + CoA + H+  (cytosol)
   Genes: azi:AzCIB_2846

6. Acetaldehyde Dehydrogenase (Acetylating) (rxn32711_c), EC 1.2.1.10
   NAD + CoA + Acetaldehyde <-> NADH + Acetyl-CoA + H+  (cytosol)
   Genes: cbar:PATL70BA_2494

7. 3-oxo-5,6-dehydrosuberyl-CoA thiolase (rxn38535_c), EC 2.3.1.16
   (5Z)-7-carboxy-3-oxohept-5-enoyl-CoA + CoA <-> 5-Carboxy-2-pentenoyl-CoA + Acetyl-CoA  (cytosol)
   Genes: nfa:NFA_41970

8. Phenylpropanoate:NAD+ delta2-oxidoreductase (rxn01610_c), EC 1.3.1.31
   (E)-Cinnamate + NADH + H+ <-> Phenylpropanoate + NAD  (cytosol)
   Genes: prd:F7984_10440 or nth:Nther_1022 or cno:NT01CX_0026

9. Caffeoyl-CoA O-methyltransferase (rxn33688_c), EC 2.1.1.104
   Caffeoyl-CoA + S-Adenosyl-L-methionine <-> Feruloyl-CoA + S-Adenosyl-homocysteine + H+  (cytosol)
   Genes: fnu:FN0314

10. 2-(1,2-Epoxy-1,2-Dihydrophenyl)Acetyl-Coa Isomerase (rxn16678_c), EC 5.3.3.18
   2-Oxepin-2(3H)-ylideneacetyl-CoA -> 2-(1,2-Epoxy-1,2-dihydrophenyl)acetyl-CoA  (cytosol)
   Genes: nfa:NFA_41970

11. N-Benzoylglycine amidohydrolase (rxn01037_c), EC 3.5.1.32
   Hippurate + H2O <-> Glycine + Benzoate  (cytosol)
   Genes: elr:ECO55CA74_22900 or nen:NCHU2750_35540

12. 3-Hydroxyadipyl-Coa Dehydrogenase (rxn37809_c), EC 1.1.1.157, 1.1.1.35
   (3S)-3-Hydroxyadipyl-CoA + NAD <-> 3-Oxoadipyl-CoA + NADH + H+  (cytosol)
   Genes: cazo:G3A45_12595

Genes: azi:AzCIB_2846, pfu:PF0522, cazo:G3A45_07710, cad:Curi_c15360, cazo:G3A45_01290, dwd:DSCW_47150, lagg:B0E33_10030, glp:Glo7428_4957, cbar:PATL70BA_2494, prd:F7984_10440, nth:Nther_1022, cno:NT01CX_0026, fnu:FN0314, nfa:NFA_41970, elr:ECO55CA74_22900, nen:NCHU2750_35540, cazo:G3A45_12595